Organism: Arenibacter echinorum. Proteins placed by automatic annotation (unreviewed entries).

Sub-pathway: CDP-diacylglycerol from sn-glycerol 3-phosphate
Step 3 of 3: phosphatidate cytidylyltransferase (EC 2.7.7.41). Genes: LV92_04087 (A0A327QPI4)
  a 1,2-diacyl-sn-glycero-3-phosphate + CTP + H(+) = a CDP-1,2-diacyl-sn-glycerol + diphosphate [RHEA:16229]

Pathway: CDP-diacylglycerol biosynthesis (phospholipid metabolism) in Arenibacter echinorum.
